A KEGG organism pathway
Organism: Pampinifervens diazotrophicum (Prokaryotes > Bacteria > Aquificota > Pampinifervens)
The steps and any description are KEGG's general ones. This genome's genes are matched to them by orthology.
Only part of this genome's gene assignments is listed here.

[Interactions and regulation (reference wiring, genes placed by orthology)]
beta-Lactam antibiotics inhibits mrdA and IAE16_02375 [acrA].

[Genes]
IAE16_02375: efflux RND transporter periplasmic adaptor subunit [K03585]
mrdA (IAE16_08660): penicillin-binding protein 2 [K05515; EC 3.4.16.4]

Name of this pathway: beta-Lactam resistance - Pampinifervens diazotrophicum
KEGG pathway pdiz01501
Class: Human Diseases > Drug resistance: antimicrobial
